A KEGG organism pathway
Organism: Streptococcus zhangguiae (Prokaryotes > Bacteria > Bacilli > Streptococcus)
Derived from the reference map by orthology, which does not show that the pathway is active here.
Only part of this genome's gene assignments is listed here.

[Genes]
  uidA (J5M87_06875): beta-glucuronidase [K01195; EC 3.2.1.31]
  J5M87_06760: DUF1211 domain-containing protein [K24915]

The pathway described above: Lysosome - Streptococcus zhangguiae
KEGG pathway szg04142
Class: Cellular Processes > Transport and catabolism
